Organism: Marvinbryantia formatexigens DSM 14469, genome GCF_025148285.1 (Clostridia); 9 of 18 orthologous groups of one pathway present.

- GpsA, Glycerol-3-phosphate dehydrogenase (COG0240; EC 1.1.1.94): NQ534_RS19105 (WP_006861162.1, 335 aa)
- Idi, Isopentenyldiphosphate isomerase (COG1443; EC 5.3.3.2): NQ534_RS12490 (WP_006860400.1, 180 aa)
- Dxr, 1-deoxy-D-xylulose 5-phosphate reductoisomerase (COG0743; EC 1.1.1.267): NQ534_RS17195 (WP_040785085.1, 380 aa)
- IspA, Geranylgeranyl pyrophosphate synthase (COG0142; EC 2.5.1.10): NQ534_RS00035 (WP_006864264.1, 295 aa)
- IspD, 2-C-methyl-D-erythritol 4-phosphate cytidylyltransferase (COG1211; EC 2.7.7.60): NQ534_RS03575 (WP_006862190.1, 245 aa), NQ534_RS16520 (WP_006863353.1, 244 aa)
- IspE, 4-diphosphocytidyl-2-C-methyl-D-erythritol 2-phosphate synthase (COG1947; EC 2.7.1.148): NQ534_RS07020 (WP_006863661.1, 284 aa)
- IspF, 2-C-methyl-D-erythritol 2,4-cyclodiphosphate synthase (COG0245; EC 4.6.1.12): NQ534_RS12885 (WP_040784112.1, 187 aa)
- IspG, 4-hydroxy-3-methylbut-2-enyl diphosphate synthase IspG/GcpE (COG0821; EC 1.17.7.1;EC 1.17.7.3): NQ534_RS16260 (WP_006864550.1, 351 aa)
- IspH, 4-Hydroxy-3-methylbut-2-enyl diphosphate reductase IspH (COG0761; EC 1.17.7.4): NQ534_RS02955 (WP_040785697.1, 283 aa)
Not found in this genome: GlpA (COG0578), DAK1 (COG2376), GldA (COG0371), PksG (COG3425), HMG1 (COG1257), ERG12 (COG1577), ERG8 (COG3890), MVD1 (COG3407), LldD (COG1304)

Pathway or system: Isoprenoid biosynthesis.
